570374.3 (emmamglass/ProbioticsAndWomensHealth): Vitamin B6 metabolism
Organism: Corynebacterium sanguinis
11 reactions and 5 genes.
The model file names no subsystems; reactions are grouped by the subsystem or pathway that their identifiers have in BiGG, VMH, KEGG or MetaCyc, so a group may be only a fragment of its pathway.
Gene identifiers with a prefix, such as csan:E3227_00895, appear to be sequence matches in KEGG and can belong to other species.

- 4-(Phosphonooxy)-threonine + 2-Oxoglutarate <=> 2-Oxo-3-hydroxy-4-phosphobutanoate + L-Glutamate in the cytosol. O-Phospho-4-hydroxy-L-threonine:2-oxoglutarate aminotransferase (EC 2.6.1.52), encoded by csan:E3227_00895.
- Pyridoxol + O2 => Pyridoxal + H2O2 in the cytosol. Pyridoxine:oxygen oxidoreductase (deaminating) (EC 1.1.3.12, 1.4.3.5), encoded by csan:E3227_10915.
- ATP + Pyridoxal <=> ADP + Pyridoxal phosphate + H+ in the cytosol. Rxnbwi-11.D (EC 2.7.1.35), encoded by csan:E3227_06970.
- PM + H2O + O2 => NH3 + H2O2 + Pyridoxal in the cytosol. Pyridoxamine:oxygen oxidoreductase (deaminating) (EC 1.4.3.5), encoded by csan:E3227_10915.
- H2O + 4-(Phosphonooxy)-threonine => 4-Hydroxy-L-threonine + Phosphate in the cytosol. O-Phospho-4-hydroxy-L-threonine phospho-lyase (adding water) (EC 4.2.3.1), encoded by csan:E3227_07290.
- NAD + 4-(Phosphonooxy)-threonine <=> 2-Amino-3-oxo-4-phosphonooxybutyrate + NADH + H+ in the cytosol. NAD-dependent threonine 4-phosphate dehydrogenase (EC 1.1.1.262), encoded by rhj:HZY79_12550.
- H+ + 2-Amino-3-oxo-4-phosphonooxybutyrate => 3-Amino-2-oxopropyl phosphate + CO2 in the cytosol. rxn05116, encoded by rhj:HZY79_12550.
- ATP + Pyridoxol <=> ADP + H+ + Pyridoxine phosphate in the cytosol. 2.7.1.35 (Plastidal) (EC 2.7.1.-), encoded by csan:E3227_06970.
- Pyridoxine phosphate + O2 => Pyridoxal phosphate + H2O2 in the cytosol. 1.4.3.5 (Plastidal), encoded by csan:E3227_10915.
- ATP + PM <=> ADP + H+ + Pyridoxamine phosphate in the cytosol. 2.7.1.35 (Plastidal), encoded by csan:E3227_06970.
- Pyridoxamine phosphate + H2O + O2 => NH3 + Pyridoxal phosphate + H2O2 in the cytosol. 1.4.3.5 (Plastidal), encoded by csan:E3227_10915.

Genes: csan:E3227_00895, csan:E3227_10915, csan:E3227_07290, rhj:HZY79_12550, csan:E3227_06970